Coenzyme metabolism > iron-sulfur cluster assembly machinery > plastidial SUF system > transfer phase > scaffold protein (SUF-A)
Physcomitrium patens, MapMan bin assignment (PLAZA 5.0)

Identifier: 7.11.1.2.1
Parent bin: Coenzyme metabolism > iron-sulfur cluster assembly machinery > plastidial SUF system > transfer phase

Genes assigned to this bin (3):
- LOC112291933 (uncharacterized LOC112291933)
- LOC112295840 (uncharacterized protein ycf83)
- LOC112283922 (uncharacterized LOC112283922)
